AMP biosynthesis via de novo pathway in Labedella phragmitis

Class: Purine metabolism. Proteins placed by automatic annotation (unreviewed entries).

Sub-pathway: AMP from IMP
Step 1 of 2: adenylosuccinate synthase (EC 6.3.4.4). Genes: purA (ELQ90_04145, A0A444PZ91)
  IMP + L-aspartate + GTP = N(6)-(1,2-dicarboxyethyl)-AMP + GDP + phosphate + 2 H(+) [RHEA:15753]
